Organism: Chondrus crispus
Source: MapMan bin assignment (Mercator4 X4, Ensembl Plants 39)

Genes assigned to this bin (1):
- CHC_T00010138001 (HAD-like hydrolase family protein)

MapMan bin: Carbohydrate metabolism > mannose metabolism > phosphosugar phosphatase
Identifier: 3.6.4
Parent bin: Carbohydrate metabolism > mannose metabolism
